Lipoprotein biosynthesis (signal peptide cleavage) in Pseudothauera lacus

Class: Protein modification. Proteins placed by automatic annotation (unreviewed entries).

Other members. Genes: lspA (C8261_10610, A0A2T4IE39)
